A KEGG organism pathway
Organism: Opisthorchis viverrini (Southeast Asian liver fluke) (Eukaryotes > Animals > other Protostomes > Flatworms)
Genes are placed on KEGG's reference pathway by orthology. The organism may not use every step.
Only part of this genome's gene assignments is listed here.

Genes
T265_04212: hypothetical protein [K02324; EC 2.7.7.7]
T265_13833: hypothetical protein [K02325; EC 2.7.7.7]
T265_11110: hypothetical protein [K02326; EC 2.7.7.7]
T265_10881: hypothetical protein [K02327; EC 2.7.7.7]
T265_13203: DNA polymerase delta subunit 2 [K02328]
T265_02616: hypothetical protein [K02332; EC 2.7.7.7]
T265_06841: hypothetical protein [K03506; EC 2.7.7.7]
T265_12466: hypothetical protein [K03575; EC 3.2.2.31]
T265_13997: hypothetical protein [K03648; EC 3.2.2.27]
T265_14692: hypothetical protein [K03660; EC 3.2.2.-, 4.2.99.18]
T265_08170: flap endonuclease-1 [K04799; EC 3.1.-.-]
T265_09593: proliferating cell nuclear antigen [K04802]
T265_09145: hypothetical protein [K07759; EC 3.2.1.143]
T265_10361: hypothetical protein [K08073; EC 3.1.3.32, 2.7.1.78]
T265_02110: replication factor C subunit 1 [K10754]
T265_13304: replication factor C subunit 2/4 [K10755]
T265_04851: replication factor C subunit 3/5 [K10756]
T265_11489: replication factor C subunit 3/5 [K10756]
T265_15151: hypothetical protein [K10771; EC 3.1.11.2]
T265_07380: hypothetical protein [K10773; EC 3.2.2.-, 4.2.99.18]
T265_03600: hypothetical protein [K10776; EC 6.5.1.1]
T265_03453: hypothetical protein [K10798; EC 2.4.2.-]
T265_14048: hypothetical protein [K10798; EC 2.4.2.-]
T265_08155: hypothetical protein [K10863; EC 3.6.1.70, 3.6.1.71, 3.6.1.72]
T265_07335: hypothetical protein [K11687; EC 3.2.1.143]
T265_11500: hypothetical protein [K20813; EC 3.2.2.29]
T265_10490: hypothetical protein [K24070; EC 2.4.2.30]

Name of this pathway: Base excision repair - Opisthorchis viverrini (Southeast Asian liver fluke)
KEGG pathway ovi03410
Class: Genetic Information Processing > Replication and repair
